Clusters of the STRING functional association network
Organism: Coffea canephora
Each line gives the genes, then the name.

A0A068UCM1, A0A068USM9, A0A068V6A3, A0A068V6Y1, A0A068VFG3, A0A068VJQ3 -> Mixed, incl. Detection of hormone stimulus, and Protein kinase domain
A0A068TNP4, A0A068TQH2, A0A068TR39, A0A068TUF8, A0A068TW71, A0A068TWY1, A0A068U0U8, A0A068U217, A0A068U390, A0A068U3S3, A0A068U755, A0A068U826, A0A068U8D3, A0A068UAU8, A0A068UAV3, A0A068UBQ8, A0A068UD09, A0A068UE68, A0A068UEE5, A0A068UEV8, A0A068UJV4, A0A068UKV8, A0A068ULN3, A0A068UM22, A0A068UM27, A0A068UME6, A0A068UQH8, A0A068UUC4, A0A068UUS2, A0A068UV48, A0A068UWP9, A0A068UX16, A0A068UXA7, A0A068UZK4, A0A068V2W3, A0A068V3F1, A0A068V3M1, A0A068V3V3, A0A068V554, A0A068V7N0, A0A068V7Z5, A0A068V830, A0A068V835, A0A068V848, A0A068V8X0, A0A068V8X8, A0A068VAM3, A0A068VBI2, A0A068VBY5, A0A068VI34, A0A068VM36, A0A068VN50 -> Mixed, incl. Nucleobase-containing compound kinase activity, and Deoxyribonucleotide biosynthetic process
A0A068TNP4, A0A068TR39, A0A068TUF8, A0A068U0U8, A0A068U755, A0A068U826, A0A068UBQ8, A0A068UD09, A0A068UE68, A0A068UEV8, A0A068UJV4, A0A068UKV8, A0A068ULN3, A0A068UM22, A0A068UM27, A0A068UME6, A0A068UQH8, A0A068UUC4, A0A068UUS2, A0A068UWP9, A0A068UX16, A0A068V2W3, A0A068V3F1, A0A068V554, A0A068V7N0, A0A068V830, A0A068V848, A0A068V8X0, A0A068V8X8, A0A068VBI2, A0A068VI34, A0A068VN50 -> Mixed, incl. Phosphotransferase activity, phosphate group as acceptor, and Deoxyribonucleotide biosynthetic process
A0A068TR39, A0A068TUF8, A0A068U0U8, A0A068U755, A0A068U826, A0A068UBQ8, A0A068UD09, A0A068UE68, A0A068UEV8, A0A068UJV4, A0A068ULN3, A0A068UM22, A0A068UME6, A0A068UQH8, A0A068UUC4, A0A068UUS2, A0A068UWP9, A0A068UX16, A0A068V2W3, A0A068V554, A0A068V7N0, A0A068V830, A0A068V848, A0A068V8X0, A0A068VI34 -> Mixed, incl. Adenylate kinase activity, and Ribonucleotide reductase, small chain
A0A068TR39, A0A068U0U8, A0A068U755, A0A068U826, A0A068UBQ8, A0A068UE68, A0A068UEV8, A0A068ULN3, A0A068UME6, A0A068UQH8, A0A068UUS2, A0A068UX16, A0A068V2W3, A0A068V7N0, A0A068V830, A0A068V8X0, A0A068VI34 -> Adenylate kinase activity, and CTP metabolic process
A0A068TR39, A0A068U0U8, A0A068U826, A0A068UE68, A0A068UEV8, A0A068UME6, A0A068UQH8, A0A068UUS2, A0A068V2W3, A0A068V7N0, A0A068V830 -> Adenylate kinase activity, and Nucleoside diphosphate kinase
A0A068UE68, A0A068UEV8, A0A068UQH8, A0A068UUS2, A0A068V7N0, A0A068V830 -> Adenylate kinase activity
A0A068TR39, A0A068U0U8, A0A068U826, A0A068UME6, A0A068V2W3 -> AAA domain, and Nucleoside diphosphate kinase
A0A068TUF8, A0A068UJV4, A0A068UM22, A0A068UWP9, A0A068V848 -> Ribonucleotide reductase small subunit, acitve site, and Ribonucleoside-diphosphate reductase complex
A0A068TNP4, A0A068UM27, A0A068V8X8, A0A068VBI2, A0A068VN50 -> RelA/SpoT, and Pyruvate kinase, active site
A0A068TQH2, A0A068TW71, A0A068TWY1, A0A068U217, A0A068U390, A0A068U3S3, A0A068U8D3, A0A068UAU8, A0A068UAV3, A0A068UEE5, A0A068UV48, A0A068UXA7, A0A068UZK4, A0A068V3M1, A0A068V3V3, A0A068V7Z5, A0A068V835, A0A068VAM3, A0A068VBY5, A0A068VM36 -> Pyrimidine ribonucleotide metabolic process, and CYTH domain
A0A068TQH2, A0A068TW71, A0A068U3S3, A0A068UAU8, A0A068UAV3, A0A068UEE5, A0A068UV48, A0A068UXA7, A0A068UZK4, A0A068V3M1, A0A068V7Z5, A0A068V835, A0A068VAM3 -> UMP salvage, and UMP kinase activity
A0A068TQH2, A0A068U3S3, A0A068UEE5, A0A068UZK4, A0A068V3M1, A0A068V7Z5 -> UMP salvage, and Nucleoside catabolic process
A0A068UAU8, A0A068UAV3, A0A068UV48, A0A068UXA7, A0A068V835, A0A068VAM3 -> UMP kinase activity, and Uridine kinase activity
A0A068TPC3, A0A068TPN0, A0A068TSG2, A0A068TSN1, A0A068TV94, A0A068TVN2, A0A068TXE4, A0A068TXZ6, A0A068TY51, A0A068TY79, A0A068TZ84, A0A068U2T3, A0A068U854, A0A068UDV3, A0A068UN10, A0A068UTZ6, A0A068UZ56, A0A068V3W6, A0A068V6D4, A0A068VA30, A0A068VA37, A0A068VB87, A0A068VDM4, A0A068VL58, A0A068VLP0, A0A068VMX2 -> Mixed, incl. Purine nucleotide salvage, and GMP metabolic process
A0A068TPC3, A0A068TSG2, A0A068TSN1, A0A068TVN2, A0A068TXE4, A0A068TXZ6, A0A068TZ84, A0A068UN10, A0A068UTZ6, A0A068V6D4, A0A068VB87, A0A068VDM4, A0A068VL58 -> GMP metabolic process, and Adenine salvage
A0A068TPC3, A0A068TSN1, A0A068TXZ6, A0A068TZ84, A0A068UN10, A0A068V6D4, A0A068VDM4 -> Purine nucleobase salvage, and Guanylate kinase
A0A068TSG2, A0A068TVN2, A0A068TXE4, A0A068UTZ6, A0A068VB87 -> GMP biosynthetic process, and Tudor domain
A0A068TY51, A0A068UZ56, A0A068V3W6, A0A068VLP0, A0A068VMX2 -> Energy quenching, and AMP deaminase
A0A068TNP2, A0A068TWV8, A0A068TX76, A0A068TYU7, A0A068TYV3, A0A068U2V6, A0A068U303, A0A068U3G5, A0A068U6J5, A0A068U7L8, A0A068UG29, A0A068UH43, A0A068UH88, A0A068UHW5, A0A068UJB9, A0A068UJL1, A0A068UJU7, A0A068V188, A0A068V2L2, A0A068V6M2, A0A068V7A0, A0A068V9K3, A0A068VCH1, A0A068VET6, A0A068VFJ6, A0A068VFK2, A0A068VG48, A0A068VI41, A0A068VIV8, A0A068VM44, A0A068VML0 -> Deoxyribonucleoside monophosphate metabolic process, and Adenosine deaminase activity
A0A068TNP2, A0A068TYU7, A0A068TYV3, A0A068U2V6, A0A068U3G5, A0A068U7L8, A0A068UG29, A0A068UH43, A0A068UH88, A0A068UHW5, A0A068UJB9, A0A068UJL1, A0A068UJU7, A0A068V188, A0A068V2L2, A0A068V7A0, A0A068VCH1, A0A068VFJ6, A0A068VFK2, A0A068VG48, A0A068VI41, A0A068VM44, A0A068VML0 -> Deoxyribonucleoside monophosphate metabolic process, and Cytidine and deoxycytidylate deaminase domain
A0A068U3G5, A0A068U7L8, A0A068UG29, A0A068UH43, A0A068V188, A0A068V2L2, A0A068V7A0, A0A068VCH1, A0A068VFK2, A0A068VM44, A0A068VML0 -> Pyrimidine deoxyribonucleoside triphosphate metabolic process, and Thymidine kinase, conserved site
A0A068U7L8, A0A068UG29, A0A068UH43, A0A068V7A0, A0A068VCH1, A0A068VFK2 -> Pyrimidine deoxyribonucleoside triphosphate metabolic process, and Deoxycytidylate deaminase-related
A0A068TN49, A0A068V728, A0A068V7A5, A0A068VDH3, A0A068VM81 -> Mixed, incl. Leucine Rich repeat, and Tyrosine-protein kinase, active site
A0A068TNP2, A0A068U2V6, A0A068UH88, A0A068UHW5, A0A068UJB9, A0A068VI41 -> Adenosine deaminase activity, and 5-deoxynucleotidase activity
A0A068TLJ3, A0A068U711, A0A068UZX5, A0A068V3G7, A0A068VER8, A0A068VIR4 -> Phosphate bond hydrolysis by NTPDase proteins
A0A068TUN0, A0A068TX58, A0A068U613, A0A068UPW5, A0A068V3C8 -> MazG-like family, and Survival protein SurE
A0A068TM99, A0A068TP28, A0A068TTF5, A0A068TUB6, A0A068TUX7, A0A068TW72, A0A068TWU8, A0A068TX93, A0A068TXJ8, A0A068U2F6, A0A068U3W5, A0A068U3Y2, A0A068U483, A0A068U8T8, A0A068UAF6, A0A068UB99, A0A068UCY6, A0A068UDG0, A0A068UDK9, A0A068UKT6, A0A068ULU8, A0A068UNN6, A0A068UNU2, A0A068UPY8, A0A068UQG7, A0A068UR12, A0A068URV1, A0A068UUZ4, A0A068UY80, A0A068V077, A0A068V5R6, A0A068V6Q4, A0A068VEB1, A0A068VFX2, A0A068VGD3, A0A068VGG1, A0A068VI10, A0A068VI82, A0A068VKR9 -> Nicotinate and nicotinamide metabolism, and Phosphorylase superfamily
A0A068TW72, A0A068TX93, A0A068TXJ8, A0A068U2F6, A0A068U3W5, A0A068UAF6, A0A068UB99, A0A068UCY6, A0A068ULU8, A0A068UNN6, A0A068UNU2, A0A068UPY8, A0A068UQG7, A0A068UR12, A0A068URV1, A0A068UUZ4, A0A068VFX2, A0A068VI10, A0A068VI82, A0A068VKR9 -> Nicotinamide nucleotide metabolic process, and Sir2 family
A0A068TW72, A0A068TX93, A0A068TXJ8, A0A068U2F6, A0A068UAF6, A0A068UB99, A0A068UCY6, A0A068UNU2, A0A068UR12, A0A068URV1, A0A068UUZ4, A0A068VI10, A0A068VI82, A0A068VKR9 -> Nicotinamide nucleotide metabolic process, and Sir2 family
A0A068TW72, A0A068TXJ8, A0A068U2F6, A0A068UB99, A0A068VI82 -> NAD biosynthetic process
A0A068UCY6, A0A068UNU2, A0A068UR12, A0A068URV1, A0A068UUZ4 -> NAD kinase, and NAD synthase
A0A068TM99, A0A068TP28, A0A068TTF5, A0A068TUB6, A0A068TUX7, A0A068TWU8, A0A068U3Y2, A0A068U483, A0A068U8T8, A0A068UDG0, A0A068UDK9, A0A068UKT6, A0A068UY80, A0A068V077, A0A068V5R6, A0A068V6Q4, A0A068VEB1, A0A068VGD3, A0A068VGG1 -> Mixed, incl. Phosphorylase superfamily, and Pyrimidine 5-nucleotidase
A0A068TM99, A0A068TP28, A0A068TWU8, A0A068U8T8, A0A068UDG0, A0A068UDK9, A0A068UKT6, A0A068VEB1, A0A068VGD3, A0A068VGG1 -> Mixed, incl. Pyrimidine 5-nucleotidase, and Purine nucleosidase activity
A0A068TM99, A0A068UDG0, A0A068UKT6, A0A068VEB1, A0A068VGD3 -> Pyrimidine 5-nucleotidase, and Inosine catabolic process
A0A068TTF5, A0A068TUX7, A0A068UY80, A0A068V077, A0A068V5R6 -> D-cysteine desulfhydrase activity, and Cysteine catabolic process
A0A068TP27, A0A068TVN1, A0A068U0G4, A0A068UK07, A0A068UKJ0, A0A068UU06, A0A068V2A2 -> Mixed, incl. Major pollen allergen Lol pI, and 14-3-3 protein, conserved site
A0A068TN07, A0A068TTQ1, A0A068U008, A0A068U1G5, A0A068U6S6, A0A068U6V1, A0A068UK40, A0A068UK66, A0A068UL00, A0A068ULI1, A0A068UNE3, A0A068UW63, A0A068UWI9, A0A068V0T7, A0A068V2B8, A0A068V500, A0A068V7P2, A0A068VAK0, A0A068VCD3, A0A068VCP0, A0A068VCR4, A0A068VE64, A0A068VEK1, A0A068VF26, A0A068VFB3, A0A068VG43, A0A068VG61, A0A068VGC3, A0A068VH62, A0A068VHT3, A0A068VHT6, A0A068VJK6, A0A068VKT7, A0A068VN89, A0A068VNH5 -> Riboflavin metabolic process, and Thioesterase domain
A0A068TN07, A0A068TTQ1, A0A068U008, A0A068U6S6, A0A068U6V1, A0A068UK40, A0A068UK66, A0A068UL00, A0A068ULI1, A0A068UNE3, A0A068UWI9, A0A068V2B8, A0A068V7P2, A0A068VAK0, A0A068VCD3, A0A068VCP0, A0A068VCR4, A0A068VE64, A0A068VF26, A0A068VFB3, A0A068VG43, A0A068VGC3, A0A068VH62, A0A068VHT3, A0A068VHT6, A0A068VJK6, A0A068VKT7, A0A068VN89, A0A068VNH5 -> Riboflavin metabolic process, and Acyl-coenzyme A thioesterase 13
A0A068TN07, A0A068TTQ1, A0A068U008, A0A068U6S6, A0A068U6V1, A0A068UK40, A0A068UK66, A0A068UL00, A0A068UNE3, A0A068V2B8, A0A068V7P2, A0A068VCD3, A0A068VF26, A0A068VG43, A0A068VGC3, A0A068VH62, A0A068VHT3, A0A068VJK6, A0A068VKT7, A0A068VN89, A0A068VNH5 -> Riboflavin metabolic process
